# Coenzyme metabolism > molybdenum cofactor biosynthesis > modification

Organism: Trifolium pratense
Source: MapMan bin assignment (PLAZA 5.0)

Coenzyme metabolism > molybdenum cofactor biosynthesis > modification > molybdopterin sulfurase (ABA3) (1):
- TPR.G34170

Identifier: 7.1.4
Parent bin: Coenzyme metabolism > molybdenum cofactor biosynthesis
Child terms with annotated genes: Coenzyme metabolism > molybdenum cofactor biosynthesis > modification > molybdopterin sulfurase (ABA3) (1)
